# Amino acid metabolism > pyruvate group amino acid biosynthesis > pyruvate-derived amino acids > acetolactate synthase complex > catalytic subunit

Organism: Solanum lycopersicum
Source: MapMan bin assignment (MapMan store resource 539)

Genes assigned to this bin (3):
- LOC101247891 (acetolactate synthase 2, chloroplastic)
- LOC101268696 (acetolactate synthase 1, chloroplastic-like)
- Solyc07g061940

Identifier: 4.3.2.1.1
Parent bin: Amino acid metabolism > pyruvate group amino acid biosynthesis > pyruvate-derived amino acids > acetolactate synthase complex
